Molybdopterin biosynthesis in Glycomyces paridis

Class: Cofactor biosynthesis. Proteins placed by automatic annotation (unreviewed entries).

Member: molybdopterin molybdotransferase (EC 2.10.1.1). Genes: E9998_14420 (A0A4S8PBS1), E9998_06830 (A0A4V4HPI5)
  adenylyl-molybdopterin + molybdate = Mo-molybdopterin + AMP + H(+) [RHEA:35047]
Member: GTP 3',8-cyclase (EC 4.1.99.22). Genes: moaA (E9998_16340, A0A4S8PBZ2)
  GTP + AH2 + S-adenosyl-L-methionine = (8S)-3',8-cyclo-7,8-dihydroguanosine 5'-triphosphate + 5'-deoxyadenosine + L-methionine + A + H(+) [RHEA:49576]
Member: cyclic pyranopterin monophosphate synthase (EC 4.6.1.17). Genes: moaC (E9998_06820, A0A4S8PP18)
  (8S)-3',8-cyclo-7,8-dihydroguanosine 5'-triphosphate = cyclic pyranopterin phosphate + diphosphate [RHEA:49580]
